# Riboflavin metabolism - Paenibacillus sonchi
KEGG pathway pson00740
Organism: Paenibacillus sonchi (Prokaryotes > Bacteria > Bacilli > Paenibacillus)
The steps and any description are KEGG's general ones. This genome's genes are matched to them by orthology.
Class: Metabolism > Metabolism of cofactors and vitamins

## Riboflavin biosynthesis, fungi, GTP => riboflavin/FMN/FAD (module M00911, partly present)
(1) GTP => 2,5-Diamino-6-(5-phospho-D-ribosylamino)pyrimidin-4(3H)-one. GTP + 4 H2O <=> Formate + 2,5-Diamino-6-(5-phospho-D-ribosylamino)pyrimidin-4(3H)-one + 2 Orthophosphate (R00425, EC 3.5.4.25). Catalysed by GTP cyclohydrolase II: JI735_23670; 3,4-dihydroxy 2-butanone 4-phosphate synthase / GTP cyclohydrolase II: JI735_30465.
(2) 2,5-Diamino-6-(5-phospho-D-ribosylamino)pyrimidin-4(3H)-one => 2,5-Diamino-6-(5-phospho-D-ribitylamino)pyrimidin-4(3H)-one. 2,5-Diamino-6-(5-phospho-D-ribosylamino)pyrimidin-4(3H)-one + NADH + H+ <=> 2,5-Diamino-6-(5-phospho-D-ribitylamino)pyrimidin-4(3H)-one + NAD+ (R09375, EC 1.1.1.302). Catalysed by 2,5-diamino-6-(ribosylamino)-4(3H)-pyrimidinone 5'-phosphate reductase: JI735_32300. Alternatively: 2,5-Diamino-6-(5-phospho-D-ribosylamino)pyrimidin-4(3H)-one + NADPH + H+ <=> 2,5-Diamino-6-(5-phospho-D-ribitylamino)pyrimidin-4(3H)-one + NADP+ (R09376, EC 1.1.1.302). Catalysed by 2,5-diamino-6-(ribosylamino)-4(3H)-pyrimidinone 5'-phosphate reductase: JI735_32300.
(3) 2,5-Diamino-6-(5-phospho-D-ribitylamino)pyrimidin-4(3H)-one => 5-Amino-6-(5'-phospho-D-ribitylamino)uracil. Reaction R09377. No gene is listed for this step.
(4) 5-Amino-6-(5'-phospho-D-ribitylamino)uracil => 5-Amino-6-(1-D-ribitylamino)uracil. Reaction R07280. No gene is listed for this step.
(5) New starting compound: D-Ribulose 5-phosphate => L-3,4-Dihydroxybutan-2-one 4-phosphate. D-Ribulose 5-phosphate <=> L-3,4-Dihydroxybutan-2-one 4-phosphate + Formate (R07281, EC 4.1.99.12). Catalysed by 3,4-dihydroxy 2-butanone 4-phosphate synthase / GTP cyclohydrolase II: JI735_30465.
(6) 5-Amino-6-(1-D-ribitylamino)uracil + L-3,4-Dihydroxybutan-2-one 4-phosphate => 6,7-Dimethyl-8-(D-ribityl)lumazine. 5-Amino-6-(1-D-ribitylamino)uracil + L-3,4-Dihydroxybutan-2-one 4-phosphate <=> 6,7-Dimethyl-8-(D-ribityl)lumazine + 2 H2O + Orthophosphate (R04457, EC 2.5.1.78). Catalysed by 6,7-dimethyl-8-ribityllumazine synthase: JI735_30460.
(7) 6,7-Dimethyl-8-(D-ribityl)lumazine => Riboflavin. 2 6,7-Dimethyl-8-(D-ribityl)lumazine <=> Riboflavin + 5-Amino-6-(1-D-ribitylamino)uracil (R00066, EC 2.5.1.9). Catalysed by riboflavin synthase: JI735_30470.
(8) Riboflavin => FMN. ATP + Riboflavin <=> ADP + FMN (R00549, EC 2.7.1.26). Catalysed by riboflavin kinase / FMN adenylyltransferase: JI735_27880.
(9) FMN => FAD. ATP + FMN <=> Diphosphate + FAD (R00161, EC 2.7.7.2). Catalysed by riboflavin kinase / FMN adenylyltransferase: JI735_27880.

## Further reactions
- FMN => Reduced FMN. Reduced FMN + NAD+ <=> FMN + NADH + H+ (R05705, EC 1.5.1.39). Catalysed by FMN reductase [NAD(P)H]: JI735_03070.
- Dimethylallyl phosphate + Reduced FMN => Prenylated FMNH2. Dimethylallyl phosphate + Reduced FMN <=> Prenylated FMNH2 + Orthophosphate (R11225, EC 2.5.1.129). Catalysed by flavin prenyltransferase: JI735_30170.
- FMN => Reduced FMN. Reduced FMN + NADP+ <=> FMN + NADPH + H+ (R05706, EC 1.5.1.38, 1.5.1.39). Catalysed by FMN reductase: ssuE (JI735_11385); FMN reductase (NADPH): nfsA (JI735_11060); FMN reductase [NAD(P)H]: JI735_03070.
- Dimethylallyl diphosphate => Dimethylallyl phosphate. Dimethylallyl diphosphate + H2O <=> Dimethylallyl phosphate + Orthophosphate (R12896, EC 3.6.1.-). Catalysed by ADP-ribose diphosphatase: JI735_30950.
- Prenol => Dimethylallyl phosphate. Prenol + ATP <=> Dimethylallyl phosphate + ADP (R12897, EC 2.7.1.-). Catalysed by hydroxyethylthiazole kinase: thiM (JI735_23065).
